Beta-alanine biosynthesis in Nasonia vitripennis

Class: Amino-acid biosynthesis. Proteins placed by automatic annotation (unreviewed entries).

Member: dihydropyrimidine dehydrogenase (NADP(+)) (EC 1.3.1.2). Genes: 100121034 (A0A7M7G545)
  5,6-dihydrouracil + NADP(+) = uracil + NADPH + H(+) [RHEA:18093]
